Pectin degradation in Micromonospora globispora

Class: Glycan metabolism. Proteins placed by automatic annotation (unreviewed entries).

Sub-pathway: 2-dehydro-3-deoxy-D-gluconate from pectin
Step 4 of 5: 5-dehydro-4-deoxy-D-glucuronate isomerase (EC 5.3.1.17). Genes: kduI (DLJ46_14280, A0A317K3X9)
  5-dehydro-4-deoxy-D-glucuronate = 3-deoxy-D-glycero-2,5-hexodiulosonate [RHEA:23896]
